MapMan bin: Vesicle trafficking > post-Golgi trafficking > clathrin coated vesicle (CCV) machinery > AP-2 cargo adaptor complex > small subunit sigma (AP2S)
Species: Sorghum bicolor
Database: MapMan bin assignment (PLAZA 5.0)
Identifier: 22.3.1.3.4
Parent bin: Vesicle trafficking > post-Golgi trafficking > clathrin coated vesicle (CCV) machinery > AP-2 cargo adaptor complex

Genes assigned to this bin (2):
- LOC8076921 (AP-2 complex subunit sigma)
- LOC8084806 (AP-2 complex subunit sigma)
